Organism: Secale cereale
Source: MapMan bin assignment (PLAZA 5.0)

Genes assigned to this bin (5):
GWHGASIY008322, GWHGASIY024465, GWHGASIY028129, GWHGASIY028959, GWHGASIY028968

MapMan bin: External stimuli response > light > red/far red light > transcriptional regulator (PIF)
Identifier: 26.1.1.7
Parent bin: External stimuli response > light > red/far red light
